MapMan bin: Multi-process regulation > PEB protein-dependent signalling
Species: Fragaria vesca
Database: MapMan bin assignment (PLAZA 5.0)
Identifier: 27.8
Parent bin: Multi-process regulation
Child terms with annotated genes: Multi-process regulation > PEB protein-dependent signalling > regulatory protein (PEBP) (7)

Multi-process regulation > PEB protein-dependent signalling > regulatory protein (PEBP) (7):
FvH4_3g09870, FvH4_3g24700, FvH4_4g30710, FvH4_5g17130, FvH4_6g00090, FvH4_6g18480, FvH4_7g29150
